One subsystem of AGORA2 Yersinia enterocolitica subsp palearctica YE P4, a genome-scale metabolic model of Yersinia enterocolitica subsp palearctica YE P4, version 2.01: 5 reactions and 8 genes.

reaction | equation | compartment | EC | gene rule | PMID
Dimethylallyltranstransferase | Dimethylallyl diphosphate + Isopentenyl diphosphate → Geranyl diphosphate + Diphosphate | cytosol | 2.5.1.1 | unknown gene and (YEP4_RS03260 or WP_005156295.1) and unknown gene and (YEP4_RS10610 or WP_005163548.1) | -
Geranyltranstransferase | Geranyl diphosphate + Isopentenyl diphosphate → Farnesyl diphosphate + Diphosphate | cytosol | 2.5.1.10 | ((WP_005156295.1 or YEP4_RS03260) and unknown gene and (WP_005163548.1 or YEP4_RS10610) and unknown gene) or (WP_005163548.1 or YEP4_RS10610) | -
Farnesyltranstransferase | Farnesyl diphosphate + Isopentenyl diphosphate → 2-trans,6-trans,10-trans-geranylgeranyl diphosphate(3-) + Diphosphate | cytosol | 2.5.1.29 | WP_005156295.1 or YEP4_RS03260 | -
Farnesyltranstransferase (Trans, Trans, Cis-Geranylgeranyl Diphosphate-Generating) | Farnesyl diphosphate + Isopentenyl diphosphate → Diphosphate + trans,trans,cis-Geranylgeranyl diphosphate | cytosol | 2.5.1.- | YEP4_RS01140 | -
Squalene epoxidase (nad[c]) | H+ + NADH + O2 + squalene → (S)-2,3-epoxysqualene + H2O + NAD+ | cytosol | - | WP_005161946.1 or WP_005165647.1 or WP_005163329.1 | -

Genes: YEP4_RS03260, WP_005156295.1, YEP4_RS10610, WP_005163548.1, YEP4_RS01140, WP_005161946.1, WP_005165647.1, WP_005163329.1

Subsystem: Cholesterol metabolism